Organism: Glycine max
Source: MapMan bin assignment (PLAZA 5.0)

Genes assigned to this bin (8):
LOC100780784 LOC100785499 LOC100795884 LOC100796839 LOC100798304 LOC100811824 LOC102662325 LOC121173482

MapMan bin: Lipid metabolism > galactolipid and sulfolipid biosynthesis > phosphatidate phosphatase
Identifier: 5.3.1
Parent bin: Lipid metabolism > galactolipid and sulfolipid biosynthesis
